One subsystem of Gut microbiome atlas model msp_0447, a genome-scale metabolic model of Firmicutes bacterium CAG:272 (metagenomic species pangenome msp_0447): 16 reactions.
The model file names no subsystems; reactions are grouped by the subsystem or pathway that their identifiers have in BiGG, VMH, KEGG or MetaCyc, so a group may be only a fragment of its pathway.

- H2O + NAD → AMP + Nicotinamide ribonucleotide in the cytosol. NAD+ phosphohydrolase (EC 3.6.1.22, 3.6.1.9), no gene assigned.
- ATP + Nicotinamide ribonucleotide ⇌ NAD + PPi in the cytosol. ATP:nicotinamide-nucleotide adenylyltransferase (EC 2.7.7.1, 2.7.7.18), no gene assigned.
- H2O + Nicotinamide ribonucleotide → NH3 + Nicotinate ribonucleotide in the cytosol. Nicotinamide-D-ribonucleotide amidohydrolase (EC 3.5.1.42), no gene assigned.
- PPi + Nicotinate ribonucleotide ⇌ H+ + PRPP + Niacin in the cytosol. Nicotinate D-ribonucleotide:pyrophosphate phosphoribosyltransferase (EC 2.4.2.11), no gene assigned.
- CO2 + PPi + Nicotinate ribonucleotide ⇌ 2 H+ + PRPP + Quinolinate in the cytosol. Nicotinate-nucleotide:pyrophosphate phosphoribosyltransferase (EC 2.4.2.19), no gene assigned.
- Phosphate + Nicotinate D-ribonucleoside ⇌ Niacin + Ribose 1-phosphate in the cytosol. Nicotinate D-ribonucleoside:orthophosphate ribosyltransferase (EC 2.4.2.1), no gene assigned.
- Phosphate + N-Ribosylnicotinamide ⇌ Nicotinamide + Ribose 1-phosphate in the cytosol. N-Ribosylnicotinamide:orthophosphate ribosyltransferase (EC 2.4.2.1), no gene assigned.
- H2O + Nicotinamide → NH3 + Niacin in the cytosol. Nicotinamide amidohydrolase (EC 3.5.1.19), no gene assigned.
- ATP + Nicotinate ribonucleotide ⇌ PPi + Deamido-NAD in the cytosol. ATP:nicotinamide-nucleotide adenylyltransferase (EC 2.7.7.1, 2.7.7.18), no gene assigned.
- H2O + ATP + L-Glutamine + Deamido-NAD → NAD + PPi + AMP + L-Glutamate in the cytosol. Deamido-NAD+:L-glutamine amido-ligase (AMP-forming) (EC 6.3.5.1), no gene assigned.
- H2O + Deamido-NAD → AMP + Nicotinate ribonucleotide in the cytosol. Deamino-NAD+ nucleotidohydrolase (EC 3.6.1.9, 3.6.1.22), no gene assigned.
- H2O + Nicotinate ribonucleotide → Phosphate + H+ + Nicotinate D-ribonucleoside in the cytosol. Nicotinate D-ribonucleotide phosphohydrolase (EC 3.1.3.5), no gene assigned.
- H2O + Nicotinamide ribonucleotide → Phosphate + H+ + N-Ribosylnicotinamide in the cytosol. Nicotinamide ribonucleotide phosphohydrolase (EC 3.1.3.5), no gene assigned.
- H2O + N-Ribosylnicotinamide → H+ + D-Ribose + Nicotinamide in the cytosol. N-Ribosylnicotinamide ribohydrolase (EC 3.2.2.1), no gene assigned.
- ATP + NAD → NADP + ADP in the cytosol. ATP:NAD+ 2'-phosphotransferase (EC 2.7.1.23), no gene assigned.
- O2 + L-Aspartate → H2O2 + H+ + Iminoaspartate in the cytosol. L-aspartate oxidase (EC 1.4.3.16), no gene assigned.

Subsystem: Nicotinate and nicotinamide metabolism